Pathway: Starch and sucrose metabolism - Verrucomicrobia bacterium S94
KEGG pathway vbs00500
Organism: Verrucomicrobia bacterium S94 (Prokaryotes > Bacteria > Verrucomicrobiota > unclassified Verrucomicrobia)
Genes are placed on KEGG's reference pathway by orthology. The organism may not use every step.
Class: Metabolism > Carbohydrate metabolism

Glycogen biosynthesis, glucose-1P => glycogen/starch (module M00854, complete in this genome):
(1) D-Glucose 1-phosphate => UDP-glucose. Reaction R00289. No gene is listed for this step.
(2) UDP-glucose => Amylose. Reaction R00292. No gene is listed for this step.
(3) From the substrate of step 1: D-Glucose 1-phosphate => ADP-glucose. ATP + D-Glucose 1-phosphate <=> Diphosphate + ADP-glucose (R00948, EC 2.7.7.27). Catalysed by glucose-1-phosphate adenylyltransferase: EGM51_08705.
(4) ADP-glucose => Amylose. ADP-glucose + Amylose <=> ADP + Amylose (R02421, EC 2.4.1.21). Catalysed by starch synthase: glgA (EGM51_06615), EGM51_08500.
(5) Amylose <=> Starch (R02110, EC 2.4.1.18). Catalysed by 1,4-alpha-glucan branching enzyme: EGM51_08505.

Glycogen degradation, glycogen => glucose-6P (module M00855, partly present):
(1) Starch => D-Glucose 1-phosphate. Starch + Orthophosphate <=> Amylose + D-Glucose 1-phosphate (R02111, EC 2.4.1.1). Catalysed by glycogen phosphorylase: EGM51_05185.
(2) D-Glucose 1-phosphate <=> D-Glucose 6-phosphate (R08639, EC 5.4.2.2). Catalysed by phosphoglucomutase: EGM51_16480.

Further reactions:
  D-Glucose 1-phosphate => CDP-glucose. CTP + D-Glucose 1-phosphate <=> Diphosphate + CDP-glucose (R00956, EC 2.7.7.33). Catalysed by glucose-1-phosphate cytidylyltransferase: rfbF (EGM51_00575).
  D-Glucose => D-Glucose 6-phosphate. ATP + D-Glucose <=> ADP + D-Glucose 6-phosphate (R00299, EC 2.7.1.1). Catalysed by hexokinase: EGM51_09285, EGM51_09290.
  D-Glucose 6-phosphate <=> D-Fructose 6-phosphate (R00771, EC 5.3.1.9). Catalysed by glucose-6-phosphate isomerase: EGM51_03780.
  alpha-Maltose 1-phosphate => Amylose. alpha-Maltose 1-phosphate + Amylose(n) <=> Orthophosphate + Amylose(n+2) (R09994, EC 2.4.99.16). Catalysed by starch synthase (maltosyl-transferring): EGM51_08495.
  Cellobiose => D-Glucose. Cellobiose + H2O <=> 2 D-Glucose (R00306, EC 3.2.1.21). Catalysed by beta-glucosidase: EGM51_05555; beta-glucosidase: EGM51_14205.
  Cellobiose => D-Glucose 1-phosphate + D-Glucose. Cellobiose + Orthophosphate <=> D-Glucose 1-phosphate + D-Glucose (R00952, EC 2.4.1.20). Catalysed by cellobiose phosphorylase: EGM51_04195.
  Cellodextrin => Cellobiose + D-Glucose. Cellodextrin + (n-2) H2O <=> (n-2) D-Glucose + Cellobiose (R02887, EC 3.2.1.21). Catalysed by beta-glucosidase: EGM51_05555; beta-glucosidase: EGM51_14205.
  Maltose => D-Glucose. Maltose + H2O <=> 2 D-Glucose (R00028, EC 3.2.1.20). Catalysed by alpha-glucosidase: EGM51_14400.
  Sucrose => D-Glucose + D-Fructose. Sucrose + H2O <=> D-Fructose + D-Glucose (R00801, EC 3.2.1.20). Catalysed by alpha-glucosidase: EGM51_14400.
  D-Fructose => D-Fructose 6-phosphate. ATP + D-Fructose <=> ADP + D-Fructose 6-phosphate (R00760, EC 2.7.1.1, 2.7.1.4). Catalysed by hexokinase: EGM51_09285, EGM51_09290; fructokinase: EGM51_11755.
  beta-D-Glucoside => D-Glucose. beta-D-Glucoside + H2O <=> D-Glucose + ROH (R03527, EC 3.2.1.21). Catalysed by beta-glucosidase: EGM51_05555; beta-glucosidase: EGM51_14205.

Modules complete in this genome:
  Glycogen biosynthesis, glucose-1P => glycogen/starch (M00854)
